L-leucine biosynthesis in Lachnoanaerobaculum saburreum

Class: Amino-acid biosynthesis. Proteins placed by automatic annotation (unreviewed entries).

Sub-pathway: L-leucine from 3-methyl-2-oxobutanoate
Step 1 of 4: 2-isopropylmalate synthase (EC 2.3.3.13). Genes: leuA (HMPREF1866_00982, A0A133ZUQ8)
  3-methyl-2-oxobutanoate + acetyl-CoA + H2O = (2S)-2-isopropylmalate + CoA + H(+) [RHEA:21524]
Step 2 of 4: 3-isopropylmalate dehydratase (EC 4.2.1.33). Genes: leuC (HMPREF1866_00821, A0A133ZX71), leuD (HMPREF1866_00822, A0A133ZX81)
  (2R,3S)-3-isopropylmalate = (2S)-2-isopropylmalate [RHEA:32287]
Step 3 of 4: 3-isopropylmalate dehydrogenase (EC 1.1.1.85). Genes: leuB (HMPREF1866_01372, A0A133ZPY9)
  (2R,3S)-3-isopropylmalate + NAD(+) = 4-methyl-2-oxopentanoate + CO2 + NADH [RHEA:32271]
Step 4 of 4: branched-chain-amino-acid transaminase (EC 2.6.1.42). Genes: HMPREF1866_01415 (A0A133ZPH5)
  L-leucine + 2-oxoglutarate = 4-methyl-2-oxopentanoate + L-glutamate [RHEA:18321]
  L-valine + 2-oxoglutarate = 3-methyl-2-oxobutanoate + L-glutamate [RHEA:24813]
  L-isoleucine + 2-oxoglutarate = (S)-3-methyl-2-oxopentanoate + L-glutamate [RHEA:24801]
